# Protein modification > targeting peptide maturation > endomembrane system > SPC endoplasmic signal peptidase complex > component SPCs2

Organism: Eucalyptus grandis
Source: MapMan bin assignment (PLAZA 5.0)

Genes assigned to this bin (1):
- LOC104454372 (probable signal peptidase complex subunit 2)

Identifier: 18.11.1.1.3
Parent bin: Protein modification > targeting peptide maturation > endomembrane system > SPC endoplasmic signal peptidase complex
